Gluconeogenesis in Bordetella flabilis

Class: Carbohydrate biosynthesis. Proteins placed by automatic annotation (unreviewed entries).

Member: phosphoenolpyruvate carboxykinase (GTP) (EC 4.1.1.32). Genes: pckG (BAU07_15885, A0A193GEC8)
  oxaloacetate + GTP = phosphoenolpyruvate + GDP + CO2 [RHEA:10388]
Member: pyruvate, water dikinase (EC 2.7.9.2). Genes: BAU07_15025 (A0A193GEL2)
  pyruvate + ATP + H2O = phosphoenolpyruvate + AMP + phosphate + 2 H(+) [RHEA:11364]
Member: triose-phosphate isomerase (EC 5.3.1.1). Genes: tpiA (BAU07_07395, A0A193GBW5)
  D-glyceraldehyde 3-phosphate = dihydroxyacetone phosphate [RHEA:18585]
